Clusters of the STRING functional association network
Organism: Erythranthe guttata

Zinc finger binding to DNA consensus sequence [AT]GATA[AG], and Lumenal side of membrane: A0A022PVN4, A0A022Q2T1, A0A022QLD5, A0A022RDC1, A0A022RUA0
Transcription factor, GATA, plant, and Regulation of defense response to oomycetes: A0A022QX95, A0A022RDN2, A0A022RHB1, A0A022RPF7, A0A022RSJ5
Phosphoprotein, and Ethylene-responsive protein kinase Le-CTR1: A0A022PT37, A0A022PV10, A0A022PVT0, A0A022PY47, A0A022PYX5, A0A022PZU9, A0A022Q025, A0A022Q0S0, A0A022Q0X7, A0A022Q1D9, A0A022Q1W3, A0A022Q2T7, A0A022Q3L9, A0A022Q559, A0A022Q5D8, A0A022Q6B1, A0A022QC90, A0A022QCE0, A0A022QCH0, A0A022QEX6, A0A022QHI7, A0A022QKS5, A0A022QM16, A0A022QN92, A0A022QNL1, A0A022QNY6, A0A022QS77, A0A022QU96, A0A022QV22, A0A022QV47, A0A022QW24, A0A022QWF4, A0A022R2G3, A0A022R2I5, A0A022R3B1, A0A022R3X8, A0A022R4B0, A0A022R4B3, A0A022R5B3, A0A022RCP4, A0A022RCX4, A0A022RD70, A0A022RDR6, A0A022REH7, A0A022RET7, A0A022RQ02, A0A022RSK1, A0A022RVC2, A0A022RVM9, A0A022RY04, A0A022RZU5, A0A022S0U1, A0A022S381, A0A022S476
Phosphoprotein: A0A022PT37, A0A022PV10, A0A022PVT0, A0A022PY47, A0A022PYX5, A0A022PZU9, A0A022Q025, A0A022Q0S0, A0A022Q0X7, A0A022Q1W3, A0A022Q2T7, A0A022Q3L9, A0A022Q559, A0A022Q5D8, A0A022Q6B1, A0A022QCE0, A0A022QCH0, A0A022QEX6, A0A022QHI7, A0A022QM16, A0A022QN92, A0A022QNL1, A0A022QS77, A0A022QV47, A0A022QW24, A0A022R2G3, A0A022R2I5, A0A022R4B0, A0A022R4B3, A0A022R5B3, A0A022RCP4, A0A022RD70, A0A022RDR6, A0A022RET7, A0A022RQ02, A0A022RSK1, A0A022RVC2, A0A022RY04, A0A022RZU5, A0A022S0U1
Phosphoprotein: A0A022PT37, A0A022PZU9, A0A022Q2T7, A0A022Q3L9, A0A022Q559, A0A022Q5D8, A0A022QCE0, A0A022QCH0, A0A022QEX6, A0A022QHI7, A0A022QN92, A0A022QS77, A0A022QV47, A0A022QW24, A0A022RCP4, A0A022RQ02, A0A022RVC2, A0A022RY04, A0A022RZU5, A0A022S0U1
HPT domain superfamily, and Two-component response regulator ARR-like: A0A022PT37, A0A022PZU9, A0A022Q2T7, A0A022Q3L9, A0A022Q559, A0A022QCH0, A0A022QHI7, A0A022QN92, A0A022QV47, A0A022QW24, A0A022RCP4, A0A022RQ02, A0A022RY04, A0A022RZU5, A0A022S0U1
HPT domain superfamily, and CHASE domain superfamily: A0A022PZU9, A0A022Q3L9, A0A022Q559, A0A022QCH0, A0A022QN92, A0A022QV47, A0A022QW24, A0A022RCP4, A0A022RQ02, A0A022RY04
HPT domain superfamily, and CHASE domain superfamily: A0A022PZU9, A0A022Q559, A0A022QN92, A0A022RQ02, A0A022RY04
Phosphorelay response regulator activity, and Signal transduction histidine kinase-related protein, C-terminal: A0A022PV10, A0A022PVT0, A0A022PY47, A0A022PYX5, A0A022Q025, A0A022Q0S0, A0A022Q0X7, A0A022Q1W3, A0A022Q6B1, A0A022QM16, A0A022QNL1, A0A022R2G3, A0A022R2I5, A0A022R4B0, A0A022R4B3, A0A022R5B3, A0A022RD70, A0A022RDR6, A0A022RET7, A0A022RSK1
Phosphorelay response regulator activity, and Signal transduction histidine kinase-related protein, C-terminal: A0A022PV10, A0A022PY47, A0A022PYX5, A0A022Q025, A0A022Q0X7, A0A022Q1W3, A0A022Q6B1, A0A022QM16, A0A022QNL1, A0A022R2G3, A0A022R2I5, A0A022R4B0, A0A022R4B3, A0A022R5B3, A0A022RET7
Phosphorelay response regulator activity, and Signal transduction histidine kinase-related protein, C-terminal: A0A022PY47, A0A022PYX5, A0A022Q025, A0A022Q0X7, A0A022Q1W3, A0A022R2G3, A0A022R2I5, A0A022R4B3, A0A022R5B3, A0A022RET7
Phosphorelay response regulator activity, and Response regulator receiver domain: A0A022PY47, A0A022R2G3, A0A022R4B3, A0A022R5B3, A0A022RET7
Small heat shock protein, and AAA domain (Cdc48 subfamily): A0A022Q5Q7, A0A022Q6H9, A0A022QBL3, A0A022QEH7, A0A022QP01, A0A022QPX9, A0A022QUP8, A0A022R3Q5, A0A022R4U8, A0A022R4Y5, A0A022R4Z1, A0A022R5L3, A0A022R8V4, A0A022R973, A0A022RQZ8, A0A022RU23, A0A022S279
AAA domain (Cdc48 subfamily), and Small heat shock protein: A0A022Q6H9, A0A022QBL3, A0A022QEH7, A0A022QP01, A0A022QPX9, A0A022R3Q5, A0A022R4U8, A0A022R4Z1, A0A022R5L3, A0A022R973, A0A022RU23
Ethylene receptor activity, and Ethylene-responsive protein kinase Le-CTR1: A0A022Q1D9, A0A022QKS5, A0A022QNY6, A0A022QU96, A0A022QV22, A0A022QWF4, A0A022R3B1, A0A022RCX4, A0A022REH7, A0A022S476
Protein of unknown function (DUF778), and Ethylene receptor: A0A022QNY6, A0A022QU96, A0A022QV22, A0A022R3B1, A0A022RCX4
Mixed, incl. CCT motif, and Transcription activator GLK1/2-like: A0A022PVR9, A0A022PXS7, A0A022Q785, A0A022Q7C2, A0A022QD67, A0A022QET6, A0A022QGK3, A0A022QHL2, A0A022QJ14, A0A022QJZ3, A0A022QNX1, A0A022QP22, A0A022QQ07, A0A022QR99, A0A022QRT9, A0A022R2G8, A0A022R3G3, A0A022RAU3, A0A022REU9, A0A022RGC5, A0A022RJJ2, A0A022RZN6
CCT motif, and Pepsin-like domain, plant: A0A022PVR9, A0A022Q785, A0A022Q7C2, A0A022QET6, A0A022QGK3, A0A022QHL2, A0A022QJ14, A0A022QJZ3, A0A022QP22, A0A022QR99, A0A022QRT9, A0A022R2G8, A0A022R3G3, A0A022RAU3, A0A022RGC5, A0A022RJJ2
CCT motif, and FAD binding domain: A0A022QGK3, A0A022QHL2, A0A022QJ14, A0A022QR99, A0A022R3G3
AAA domain (Cdc48 subfamily), and Heat shock protein 21-like: A0A022QBL3, A0A022QEH7, A0A022QP01, A0A022R973, A0A022RU23
Aspartic peptidase, active site, and Zinc finger protein CONSTANS-like: A0A022Q785, A0A022QJZ3, A0A022QRT9, A0A022R2G8, A0A022RGC5, A0A022RJJ2
Transcription activator GLK1/2-like, and Zinc finger protein CONSTANS-like: A0A022PXS7, A0A022QD67, A0A022QNX1, A0A022REU9, A0A022RZN6
B-Box-type zinc finger: A0A022QE59, A0A022QG76, A0A022QKU9, A0A022R8R5, A0A022RAG2, A0A022RC64, A0A022REQ1, A0A022RFS1, A0A022RM21, A0A022RR51, A0A022RSR0
B-Box-type zinc finger: A0A022QKU9, A0A022RC64, A0A022REQ1, A0A022RR51, A0A022RSR0
Mixed, incl. Glycosyl transferase, family 48, and Calcium-dependent phospholipid binding: A0A022PQP0, A0A022PRA0, A0A022PRN0, A0A022PT59, A0A022PZH7, A0A022Q1E3, A0A022Q4V7, A0A022Q5J3, A0A022Q5P6, A0A022Q914, A0A022Q9G1, A0A022Q9T4, A0A022QB02, A0A022QB74, A0A022QHE0, A0A022QIR6, A0A022QJB4, A0A022QJY4, A0A022QKI6, A0A022QKM2, A0A022QMR4, A0A022QMU5, A0A022QND9, A0A022QQN1, A0A022QSJ6, A0A022QVB5, A0A022QWY4, A0A022QZV0, A0A022R069, A0A022R674, A0A022R6V6, A0A022R7R9, A0A022R8D3, A0A022R964, A0A022RAN9, A0A022RCS2, A0A022RD39, A0A022REW4, A0A022RF66, A0A022RFZ1, A0A022RG66, A0A022RH03, A0A022RHA0, A0A022RIX1, A0A022RJB2, A0A022RMC1, A0A022RMY9, A0A022RPT4, A0A022S0L6, A0A022S1A1, A0A022S1D7, A0A022S383, A0A022S3J7
Mixed, incl. Glycosyl transferase, family 48, and Calcium-dependent phospholipid binding: A0A022PQP0, A0A022PRA0, A0A022PRN0, A0A022PT59, A0A022PZH7, A0A022Q1E3, A0A022Q4V7, A0A022Q5J3, A0A022Q914, A0A022Q9G1, A0A022Q9T4, A0A022QB74, A0A022QHE0, A0A022QIR6, A0A022QJB4, A0A022QKI6, A0A022QKM2, A0A022QMU5, A0A022QND9, A0A022QQN1, A0A022QSJ6, A0A022QVB5, A0A022QWY4, A0A022R069, A0A022R674, A0A022R6V6, A0A022R7R9, A0A022R8D3, A0A022R964, A0A022RCS2, A0A022RD39, A0A022RF66, A0A022RFZ1, A0A022RHA0, A0A022RIX1, A0A022RJB2, A0A022RMC1, A0A022RMY9, A0A022S0L6, A0A022S1A1, A0A022S1D7, A0A022S383
Mixed, incl. Glycosyl transferase, family 48, and Calcium-dependent phospholipid binding: A0A022PQP0, A0A022PRA0, A0A022PRN0, A0A022PT59, A0A022Q1E3, A0A022Q4V7, A0A022Q5J3, A0A022Q914, A0A022Q9G1, A0A022Q9T4, A0A022QB74, A0A022QHE0, A0A022QIR6, A0A022QJB4, A0A022QKM2, A0A022QMU5, A0A022QND9, A0A022QSJ6, A0A022QWY4, A0A022R674, A0A022R6V6, A0A022R8D3, A0A022R964, A0A022RCS2, A0A022RD39, A0A022RHA0, A0A022RIX1, A0A022RJB2, A0A022RMC1, A0A022S0L6, A0A022S1D7, A0A022S383
Mixed, incl. Calcium-dependent phospholipid binding, and HAT, C-terminal dimerisation domain: A0A022PRN0, A0A022Q1E3, A0A022Q4V7, A0A022Q5J3, A0A022Q914, A0A022Q9G1, A0A022Q9T4, A0A022QKM2, A0A022QSJ6, A0A022R674, A0A022R6V6, A0A022R964, A0A022RCS2, A0A022RD39, A0A022RHA0, A0A022S383
Mixed, incl. Annexin, and UHRF1/2-like: A0A022PRN0, A0A022Q5J3, A0A022Q9T4, A0A022QKM2, A0A022R674, A0A022R6V6, A0A022R964, A0A022RCS2, A0A022RD39, A0A022RHA0, A0A022S383
Glycosyl transferase, family 48, and Annexin D, plant: A0A022PQP0, A0A022PRA0, A0A022PT59, A0A022QB74, A0A022QHE0, A0A022QIR6, A0A022QJB4, A0A022QMU5, A0A022QND9, A0A022QWY4, A0A022R8D3, A0A022RJB2, A0A022RMC1, A0A022S0L6, A0A022S1D7
Glycosyl transferase, family 48, and Transcription factor, GATA, plant: A0A022PT59, A0A022QJB4, A0A022RJB2, A0A022RMC1, A0A022S1D7
Glycosyl transferase, family 48: A0A022PQP0, A0A022PRA0, A0A022QB74, A0A022QIR6, A0A022S0L6
Mixed, incl. CAP superfamily, and Response to insect: A0A022PZH7, A0A022QKI6, A0A022QVB5, A0A022R069, A0A022RMY9, A0A022S1A1
Mixed, incl. ACT domain, and Protein of unknown function DUF1118: A0A022Q5P6, A0A022QB02, A0A022QJY4, A0A022QMR4, A0A022QZV0, A0A022RAN9, A0A022REW4, A0A022RG66, A0A022RH03, A0A022RPT4, A0A022S3J7
Mixed, incl. ACT domain, and DCD domain-containing protein NRP-like: A0A022Q5P6, A0A022QJY4, A0A022QMR4, A0A022RAN9, A0A022REW4, A0A022S3J7
Mixed, incl. Protein of unknown function DUF1118, and Circadian regulation of translation: A0A022QB02, A0A022QZV0, A0A022RG66, A0A022RH03, A0A022RPT4
Ion gated channel activity, and Calcium/proton exchanger CAX-like: A0A022Q413, A0A022Q6N1, A0A022QMK9, A0A022QNA6, A0A022QQ36, A0A022R2P6, A0A022RDE9, A0A022RDL4, A0A022RDY9, A0A022RQU5, A0A022S3U1
Ion gated channel activity, and Calcium/proton exchanger CAX-like: A0A022Q413, A0A022Q6N1, A0A022QNA6, A0A022QQ36, A0A022RDE9, A0A022RDY9
Protein of unknown function DUF599, and Hydrolase activity, acting on carbon-nitrogen (but not peptide) bonds, in linear amidines: A0A022PQB1, A0A022Q350, A0A022Q367, A0A022QMJ1, A0A022RCM5, A0A022RSZ4, A0A022RSZ9, A0A022RUY9, A0A022RVN2, A0A022RZ52
Hydrolase activity, acting on carbon-nitrogen (but not peptide) bonds, in linear amidines, and Protein of unknown function DUF599: A0A022Q367, A0A022RCM5, A0A022RSZ9, A0A022RUY9, A0A022RZ52
